A KEGG organism pathway
Organism: Cellulomonas flavigena (Prokaryotes > Bacteria > Actinomycetota > Cellulomonas)
Derived from the reference map by orthology, which does not show that the pathway is active here.

## Reactions
  D-Glucose 1-phosphate => dTDP-glucose. dTTP + D-Glucose 1-phosphate <=> Diphosphate + dTDP-glucose (R02328, EC 2.7.7.24). Catalysed by glucose-1-phosphate thymidylyltransferase: Cfla_2349.
  dTDP-glucose => dTDP-4-oxo-6-deoxy-D-glucose. dTDP-glucose <=> dTDP-4-oxo-6-deoxy-D-glucose + H2O (R06513, EC 4.2.1.46). Catalysed by dTDP-glucose 4,6-dehydratase: Cfla_2382.

This pathway is Acarbose and validamycin biosynthesis - Cellulomonas flavigena.
KEGG pathway cfl00525
Class: Metabolism > Biosynthesis of other secondary metabolites
